A KEGG organism pathway
Organism: Pseudooceanicola spongiae (Prokaryotes > Bacteria > Alphaproteobacteria > Pseudooceanicola)
Projected from a reference pathway through KEGG orthologs, so not all of it need apply to this organism.

Reactions
  Chorismate <=> Isochorismate (R01717, EC 5.4.4.2). Catalysed by isochorismate synthase: F3W81_06420.
  Isochorismate => (2S,3S)-2,3-Dihydro-2,3-dihydroxybenzoate. Isochorismate + H2O <=> (2S,3S)-2,3-Dihydro-2,3-dihydroxybenzoate + Pyruvate (R03037, EC 3.3.2.1). Catalysed by bifunctional isochorismate lyase / aryl carrier protein: F3W81_06425.
  2,3-Dihydroxybenzoate => Enterochelin. 6 ATP + 3 2,3-Dihydroxybenzoate + 3 L-Serine <=> Enterochelin + 6 AMP + 6 Diphosphate (R07644, EC 6.3.2.14). Catalysed by bifunctional isochorismate lyase / aryl carrier protein: F3W81_06425; 2,3-dihydroxybenzoate---[aryl-carrier protein] ligase: F3W81_12215.

Name of this pathway: Biosynthesis of siderophore group nonribosomal peptides - Pseudooceanicola spongiae
KEGG pathway pshq01053
Class: Metabolism > Metabolism of terpenoids and polyketides
